Netrin-1 signaling

Organism: Danio rerio
Source: Reactome R-DRE-373752

Inferred computationally, by protein orthology, from the curated human pathway; names of forms and residue numbers follow that pathway's proteins.

Evidence (PubMed): 18269208, 10499167

Part of: Axon guidance
Child pathways:
- DSCAM interactions

Steps (the source gives no order):

1. Netrin-4 binds DCC/UNC5A
Equation: NTN4 + DCC => NTN4:DCC,UNC5A
Location: plasma membrane
Where:
  NTN4:DCC,UNC5A = complex of NTN4, DCC
Evidence (PubMed): 17174565

2. Translocation of Ezrin to plasma membrane
Equation: PIP2 [plasma membrane] + EZR (ezrb) [cytosol] => EZR:PIP2 [plasma membrane]
Where:
  PIP2 = 1-phosphatidyl-1D-myo-inositol 4,5-bisphosphate(5-)
  EZR:PIP2 = complex of PIP2, EZR (ezrb)
Evidence (PubMed): 12154370

3. DCC interaction with Ezrin
Equation: p-T567-EZR:PIP2 + DCC => DCC:p-T567-EZR:PIP2
Location: plasma membrane
Where:
  p-T567-EZR:PIP2 = complex of PIP2, p-T567-EZR (ezrb)
  p-T567-EZR (ezrb): with O-phospho-L-threonine at 567
  DCC:p-T567-EZR:PIP2 = complex of p-T567-EZR:PIP2, DCC
Evidence (PubMed): 12154370, 16762451

Participating genes (sub-pathways included) (4): A0A0R4IFE9, dcc, dscamb, ezrb